Bacterial secretion system - Haloarcula taiwanensis
KEGG pathway hta03070
Organism: Haloarcula taiwanensis (Prokaryotes > Archaea > Methanobacteriota > Haloarcula)
Derived from the reference map by orthology, which does not show that the pathway is active here.
Class: Environmental Information Processing > Membrane transport

Gram-negative bacteria secrete a wide range of proteins whose functions include biogenesis of organelles, such as pilli and flagella, nutrient acquisition, virulence, and efflux of drugs and other toxins. Six distinct secretion systems have been shown to mediate protein export through the inner and outer membranes of Gram-negative bacteria. These pathways are highly conserved throughout the Gram-negative bacterial species. In Gram-positive bacteria, secreted proteins are commonly translocated across the single membrane by the Sec pathway or the two-arginine (Tat) pathway.

Genes:
- BVU17_02160: preprotein translocase subunit SecD [K03072]
- BVU17_02155: preprotein translocase subunit SecF [K03074]
- BVU17_10375: preprotein translocase subunit SecY [K03076]
- BVU17_01755: signal recognition particle-docking protein FtsY [K03110]
- BVU17_01785: signal recognition particle protein [K03106; EC 3.6.5.4]
- BVU17_05460: preprotein translocase subunit TatA [K03116]
- BVU17_00625: preprotein translocase subunit TatC [K03118]
- BVU17_00630: preprotein translocase subunit TatC [K03118]
